One subsystem of EMBL GEMs Legionella drozanskii LLAP 1 ATCC 700990, a genome-scale metabolic model of Legionella drozanskii LLAP 1 ATCC 700990: 3 reactions and 2 genes.
The model file names no subsystems; reactions are grouped by the subsystem or pathway that their identifiers have in BiGG, VMH, KEGG or MetaCyc, so a group may be only a fragment of its pathway.

1. 4 hydroxyphenylacetate 3 monooxygenase FADH2, EC 1.14.14.9
   Flavin adenine dinucleotide reduced + O2 + 4-Hydroxyphenylacetate → Flavin adenine dinucleotide oxidized + H2O + 3-4-Dihydroxyphenylacetate  (cytosol)
   Genes: WP_058496058.1

2. 3 4 dihydroxyphenylacetate 2 3 dioxygenase, EC 1.13.11.15
   O2 + 3-4-Dihydroxyphenylacetate → H+ + 2-Hydroxy-5-carboxymethylmuconate-Semialdehyde  (cytosol)

3. 5 carboxy 2 oxohept 3 enedioate decarboxylation
   H+ + 5-Carboxy-2-oxohept-3-enedioate → CO2 + 2-Hydroxyhepta-2-4-dienedioate  (cytosol)
   Genes: WP_058496930.1

Genes: WP_058496058.1, WP_058496930.1

Subsystem: 4 hydroxyphenylacetate catabolism